# LOC106310641 targets (part 1 of 2)

Organism: Brassica oleracea
Source: PlantRegMap

Genes with the motif in their promoter (2797):
LOC106304220 LOC106302349 LOC106311613 LOC106333665 LOC106299395 LOC106331029 LOC106311103 LOC106300749 LOC106331776 LOC106310875 LOC106300223 LOC106329086 orf100b LOC106327328 LOC106334430 LOC106320402 TRNAQ-CUG LOC106343431 LOC106344443 LOC106326558 trnQ LOC106302668 LOC106318235 LOC106318631 LOC106311351
LOC106316162 LOC106295398 LOC106323259 LOC106292965 LOC106322796 LOC106344252 LOC106339286 LOC106296333 LOC106333002 LOC106294334 LOC106292306 LOC106321572 LOC106314026 LOC106336196 LOC106320624 LOC106328552 LOC106324198 LOC106302380 LOC106303146 LOC106317925 LOC106296426 LOC106324333 LOC106324506 LOC106344452 LOC106325138
LOC106334811 LOC106323403 LOC106308889 LOC106308320 LOC106305415 LOC106316047 LOC106313883 LOC106317742 LOC106342884 LOC106304970 LOC106339521 LOC106326215 LOC106298569 LOC106335428 LOC106323109 LOC106297468 LOC106298271 LOC106298291 LOC106306955 LOC106312788 LOC106298064 LOC106294637 LOC106297702 LOC106300338 LOC106318894
LOC106313022 LOC106336232 LOC106333652 LOC106328107 LOC106333547 LOC106309639 LOC106298204 LOC106316122 LOC106328136 LOC106298796 LOC106343747 LOC106339061 LOC106312191 LOC106335932 LOC106316966 LOC106329367 LOC106343897 LOC106342358 LOC106327517 LOC106312802 LOC106341899 LOC106330126 LOC106312777 LOC106325319 LOC106341098
LOC106300759 LOC106294211 LOC106305611 LOC106302864 LOC106330093 LOC106300540 LOC106329735 LOC106299712 LOC106322874 LOC106331451 LOC106342595 LOC106340540 LOC106337447 LOC106321053 LOC106341651 LOC106325157 LOC106309671 LOC106323916 LOC106296901 LOC106297757 LOC106294911 LOC106293043 LOC106309924 LOC106345041 LOC106304266
LOC106308635 LOC106311205 LOC106305058 LOC106322244 LOC106298562 LOC106292838 LOC106344382 LOC106312221 LOC106328476 LOC106311587 LOC106300882 LOC106305930 LOC106300554 LOC106319485 LOC106315526 LOC106330447 LOC106341490 LOC106302099 LOC106335340 LOC106297854 LOC106340835 LOC106332298 LOC106331917 LOC106333760 LOC106295934
LOC106293388 TRNAV-AAC LOC106338758 LOC106310493 LOC106312219 LOC106302650 LOC106308313 LOC106334126 LOC106331379 LOC106327076 LOC106299571 LOC106338876 LOC106338306 LOC106317277 LOC106317974 LOC106313738 LOC106313426 LOC106296851 LOC106312971 LOC106308487 LOC106307739 LOC106311277 LOC106343978 LOC106321485 LOC106308246
LOC106327673 LOC106297780 LOC106302772 LOC106312030 LOC106304182 LOC106306510 LOC106340103 LOC106326671 LOC106299596 LOC106307078 LOC106320422 LOC106315086 LOC106329175 LOC106343976 LOC106309142 LOC106344028 LOC106299055 LOC106315020 LOC106303423 LOC106338971 LOC106331370 LOC106306389 LOC106306789 LOC106337281 LOC106292740
TRNAA-AGC LOC106301619 LOC106305737 LOC106342151 LOC106324435 LOC106340175 LOC106297036 LOC106322555 LOC106334453 LOC106304313 LOC106323565 LOC106343988 LOC106336825 LOC106343487 LOC106318231 LOC106302538 LOC106313371 LOC106320311 LOC106315417 LOC106341565 LOC106318999 LOC106308191 LOC106305054 LOC106341384 LOC106336655
LOC106315100 LOC106334181 LOC106342216 LOC106308075 LOC106310925 LOC106321901 LOC106338415 LOC106314035 LOC106325651 LOC106333434 LOC106311907 LOC106318690 LOC106302337 LOC106304725 LOC106324480 LOC106340936 LOC106342016 LOC106339427 LOC106307195 LOC106309195 LOC106324084 LOC106304445 LOC106330547 LOC106304908 LOC106343354
LOC106309687 LOC106296307 LOC106293481 LOC106323738 LOC106344041 LOC106307391 LOC106325256 LOC106326263 LOC106303231 LOC106296522 LOC106297381 LOC106293104 LOC106309658 LOC106334798 LOC106303311 LOC106295207 LOC106301961 LOC106331276 LOC106343665 LOC106303323 LOC106309431 LOC106320037 LOC106307592 LOC106331757 LOC106344026
LOC106305717 LOC106301840 LOC106313589 LOC106309084 LOC106302116 LOC106302539 LOC106302107 LOC106296934 LOC106335561 LOC106310003 LOC106302403 LOC106341187 LOC106317865 LOC106326999 LOC106327451 LOC106339532 LOC106325332 LOC106341705 LOC106324160 LOC106327684 LOC106328373 LOC106329028 LOC106311724 LOC106319400 LOC106333325
LOC106331490 LOC106318595 LOC106324136 LOC106323737 LOC106318250 LOC106330650 LOC106303556 LOC106329683 LOC106315585 LOC106328624 LOC106314168 LOC106339297 LOC106303210 LOC106344497 LOC106333868 LOC106344922 LOC106311982 LOC106318264 LOC106329269 LOC106344858 LOC106318215 LOC106344103 LOC106319554 LOC106306993 LOC106303297
LOC106297333 LOC106320664 LOC106294927 LOC106316956 LOC106324746 LOC106332255 LOC106338993 TRNAV-UAC LOC106308698 LOC106324742 LOC106336614 LOC106339959 LOC106325584 LOC106308011 LOC106312722 LOC106324335 LOC106329860 LOC106344509 LOC106323279 LOC106302941 LOC106296537 LOC106335060 LOC106307301 LOC106296399 LOC106324695
LOC106337471 LOC106338217 LOC106296714 LOC106338706 LOC106303898 LOC106298730 LOC106326480 LOC106295616 LOC106343693 LOC106340933 LOC106339420 LOC106292705 LOC106343865 LOC106300609 LOC106310099 LOC106322778 LOC106317935 LOC106294297 LOC106340641 LOC106338713 LOC106294657 LOC106302083 LOC106342958 LOC106342580 LOC106311992
LOC106300241 LOC106341454 LOC106300620 LOC106323688 LOC106310126 LOC106317130 LOC106301199 LOC106297547 LOC106311115 LOC106313718 LOC106308348 LOC106303288 LOC106313742 LOC106317063 LOC106299166 TRNAK-UUU LOC106293725 LOC106333385 LOC106300584 LOC106299916 LOC106330461 LOC106315077 LOC106300453 LOC106299685 TRNAQ-UUG
LOC106306808 LOC106327291 LOC106331593 LOC106304032 LOC106327891 LOC106314746 LOC106323739 LOC106307491 LOC106320530 LOC106327465 LOC106324465 LOC106301093 LOC106295016 LOC106303656 LOC106344466 LOC106341494 LOC106309162 LOC106316092 LOC106342603 LOC106315809 LOC106321020 LOC106335424 LOC106329055 LOC106314917 LOC106343097
LOC106342748 LOC106294422 LOC106300029 LOC106308637 LOC106323370 LOC106335866 LOC106293072 LOC106320560 LOC106344572 LOC106294941 LOC106343580 LOC106337979 LOC106336212 LOC106295725 LOC106322130 LOC106305958 LOC106301581 LOC106339291 LOC106330986 LOC106334304 LOC106296664 LOC106293963 LOC106341218 LOC106307282 LOC106343475
LOC106342266 LOC106311286 LOC106306629 LOC106326793 LOC106325895 LOC106315384 LOC106315563 LOC106333795 LOC106338994 LOC106325414 LOC106343515 LOC106318928 LOC106327025 LOC106335347 LOC106328380 LOC106333933 LOC106338278 LOC106298618 LOC106312848 LOC106301710 LOC106309809 LOC106324811 LOC106312289 LOC106339737 LOC106312251
LOC106335403 LOC106302887 LOC106293780 LOC106314923 LOC106310101 LOC106308689 LOC106308513 LOC106303112 LOC106337375 LOC106319157 LOC106301584 LOC106295791 LOC106306814 LOC106300908 LOC106321712 LOC106328850 LOC106343494 LOC106300423 LOC106328445 LOC106330266 LOC106306804 LOC106321809 LOC106341323 LOC106321423 LOC106344961
LOC106338103 LOC106316272 LOC106305739 LOC106344031 LOC106326214 LOC106296286 LOC106297515 LOC106317926 LOC106338961 LOC106343108 LOC106333162 LOC106296730 LOC106311017 LOC106343626 LOC106320902 LOC106304914 LOC106313664 LOC106303059 LOC106294483 LOC106302443 LOC106305237 LOC106335608 LOC106329482 LOC106331001 LOC106336048
LOC106294593 LOC106336758 LOC106324021 LOC106322974 LOC106294352 LOC106331487 LOC106302748 LOC106334697 LOC106309178 LOC106296593 LOC106302855 LOC106323164 LOC106328077 LOC106328097 LOC106302719 LOC106336724 LOC106317873 LOC106316929 LOC106320462 LOC106330191 LOC106302991 LOC106303261 LOC106319212 LOC106328050 LOC106309593
LOC106328129 LOC106332550 LOC106306854 LOC106332264 LOC106296633 LOC106329628 LOC106339474 LOC106316157 LOC106329999 LOC106322146 LOC106310575 LOC106326767 LOC106326627 LOC106329038 LOC106331551 LOC106309477 LOC106339520 LOC106292756 LOC106292196 LOC106301514 LOC106304861 LOC106320729 LOC106329926 LOC106295224 LOC106295123
LOC106333034 LOC106339232 LOC106329451 LOC106299417 LOC106339233 LOC106309905 LOC106310941 LOC106307454 LOC106326748 LOC106323570 LOC106336720 LOC106308529 LOC106325863 LOC106295441 LOC106334090 LOC106335438 LOC106332915 LOC106341405 LOC106332828 LOC106327761 LOC106305192 LOC106311702 LOC106320844 LOC106336860 LOC106338366
LOC106302084 LOC106324142 LOC106301161 LOC106312037 LOC106312948 LOC106295765 LOC106328750 LOC106295884 LOC106297132 LOC106304664 LOC106329861 LOC106319932 LOC106324655 LOC106340568 LOC106342604 LOC106312663 LOC106294966 LOC106335111 LOC106311994 TRNAT-AGU LOC106327820 LOC106344874 LOC106312058 LOC106319683 LOC106329101
LOC106341343 LOC106337036 LOC106295835 LOC106318276 LOC106339890 LOC106302575 LOC106306143 LOC106341348 LOC106306876 LOC106333154 LOC106300862 LOC106312959 LOC106303733 LOC106343838 LOC106312194 LOC106339388 LOC106328021 LOC106328825 LOC106307901 LOC106307510 LOC106297766 LOC106300585 LOC106339409 LOC106317773 LOC106295569
LOC106305743 LOC106299770 LOC106344484 LOC106302627 LOC106296113 LOC106335673 LOC106306584 LOC106330946 LOC106329677 LOC106295329 LOC106336311 LOC106293924 LOC106294121 LOC106300497 LOC106298401 LOC106303921 LOC106315504 LOC106319311 LOC106301148 LOC106302720 LOC106311932 LOC106321589 LOC106320385 LOC106343707 LOC106294490
LOC106309544 LOC106304340 LOC106320497 LOC106303859 LOC106318521 LOC106318979 LOC106300164 LOC106322472 LOC106330342 LOC106303070 LOC106309187 LOC106326588 LOC106307631 LOC106304416 LOC106323308 LOC106341993 LOC106327857 LOC106292543 LOC106295427 LOC106338915 LOC106311589 LOC106293528 LOC106344932 LOC106315614 LOC106292444
LOC106342211 LOC106321448 LOC106295181 LOC106293088 LOC106329789 LOC106340750 LOC106342754 LOC106327254 LOC106312417 LOC106337391 LOC106338170 LOC106306341 LOC106337126 LOC106335087 LOC106332576 LOC106335244 LOC106343725 LOC106325851 LOC106325249 LOC106322590 LOC106312145 LOC106317008 LOC106293154 LOC106308613 LOC106297579
LOC106310794 LOC106293775 LOC106302494 LOC106320439 LOC106343518 LOC106294366 LOC106339544 LOC106342761 LOC106318757 LOC106317246 LOC106309899 LOC106303145 LOC106331260 LOC106342091 LOC106318239 LOC106328086 LOC106304431 LOC106298773 LOC106296489 LOC106297044 LOC106305963 LOC106296080 LOC106330896 LOC106294755 LOC106333984
LOC106332296 LOC106319770 LOC106321563 LOC106331255 LOC106316336 LOC106327714 LOC106339888 LOC106328678 LOC106320194 LOC106336011 LOC106305458 LOC106318924 LOC106293916 LOC106320858 LOC106303175 LOC106319043 LOC106322442 LOC106329573 TRNAL-CAG LOC106324557 LOC106311938 LOC106331595 TRNAR-ACG LOC106333057 LOC106319312
LOC106311342 LOC106328283 LOC106335550 LOC106316094 LOC106318536 LOC106330292 LOC106295855 LOC106329518 LOC106297810 LOC106294748 LOC106336140 LOC106295853 LOC106311364 LOC106327524 LOC106311547 LOC106330562 LOC106332302 LOC106301166 LOC106317408 LOC106295041 LOC106292921 LOC106329592 LOC106305263 LOC106331373 LOC106301231
LOC106302057 LOC106330865 LOC106320834 LOC106319261 LOC106331153 LOC106319281 LOC106315764 LOC106321846 LOC106316208 LOC106329810 LOC106344272 LOC106312301 LOC106295051 LOC106303872 LOC106328780 LOC106325051 LOC106295634 LOC106340304 LOC106302011 LOC106320021 LOC106323369 LOC106321193 LOC106329639 LOC106326642 LOC106324450
LOC106305636 LOC106296843 LOC106339261 LOC106318350 LOC106341897 LOC106342509 LOC106311481 LOC106310465 LOC106329972 LOC106293522 LOC106325273 LOC106319083 LOC106305889 LOC106294327 LOC106335668 LOC106302397 LOC106330557 LOC106340497 LOC106295262 LOC106345057 LOC106313949 LOC106317992 LOC106334926 LOC106322222 LOC106320372
LOC106315918 LOC106319443 LOC106343078 LOC106304046 LOC106332858 LOC106299163 LOC106306455 LOC106304035 LOC106297997 LOC106302276 LOC106327185 LOC106334784 LOC106294678 LOC106318060 LOC106306951 LOC106337492 LOC106326768 LOC106312300 LOC106307388 LOC106293891 LOC106296493 LOC106309856 LOC106335860 LOC106330563 LOC106331650
LOC106334865 LOC106292819 LOC106343602 LOC106318809 LOC106311161 LOC106335373 TRNAE-CUC LOC106304532 LOC106326532 LOC106300239 LOC106300337 LOC106342594 LOC106333566 LOC106342559 LOC106330262 LOC106305310 LOC106335486 LOC106342331 LOC106295622 LOC106310242 LOC106294620 LOC106343259 LOC106310004 LOC106323774 LOC106329302
LOC106307851 LOC106314547 LOC106319513 LOC106302924 LOC106314593 LOC106309972 LOC106300523 LOC106338113 LOC106306486 LOC106323413 LOC106297351 LOC106315345 LOC106342184 LOC106314050 LOC106341650 LOC106339598 LOC106293810 LOC106302327 LOC106293753 LOC106338690 LOC106334663 LOC106316978 LOC106313486 LOC106339337 LOC106339243
LOC106316429 LOC106314750 LOC106334214 LOC106342637 LOC106298053 LOC106293256 LOC106318475 LOC106325868 LOC106334147 LOC106337067 LOC106301539 LOC106327762 LOC106336970 LOC106326825 LOC106302794 LOC106344090 LOC106329483 LOC106298695 LOC106306034 LOC106318935 LOC106303748 LOC106315547 LOC106339454 LOC106329032 LOC106336646
LOC106298085 LOC106314550 LOC106310805 LOC106324087 LOC106333822 LOC106309753 LOC106318720 LOC106307386 LOC106343519 LOC106298286 LOC106309394 LOC106314868 LOC106336669 LOC106320293 LOC106297738 LOC106295374 LOC106320722 LOC106304077 LOC106344684 LOC106343864 LOC106310568 LOC106318779 LOC106334850 LOC106330813 LOC106344383
LOC106336004 LOC106313653 LOC106302306 LOC106295966 LOC106344726 LOC106341048 LOC106315226 LOC106312262 LOC106337790 LOC106294928 LOC106336175 LOC106323374 LOC106317638 LOC106333940 LOC106319878 LOC106309669 LOC106342443 LOC106318225 LOC106343509 LOC106305195 LOC106318677 LOC106311741 LOC106296729 LOC106305641 LOC106308110
LOC106323608 LOC106307579 LOC106320956 LOC106340069 LOC106338846 LOC106308188 LOC106340430 LOC106331152 LOC106343330 LOC106293057 LOC106340890 LOC106299105 LOC106307468 LOC106301575 LOC106301389 LOC106307265 LOC106335569 LOC106336484 LOC106338089 LOC106334910 LOC106317735 LOC106311794 LOC106313691 LOC106320910 LOC106330855
LOC106334803 LOC106341182 LOC106332328 LOC106339886 LOC106297903 LOC106299741 LOC106338360 LOC106342282 LOC106344491 LOC106341999 LOC106344022 LOC106299340 LOC106304776 LOC106329263 LOC106324200 LOC106311887 LOC106342032 LOC106305738 LOC106300362 LOC106338949 LOC106323870 LOC106337897 LOC106296706 LOC106295029 LOC106339561
LOC106339394 LOC106318865 LOC106318629 LOC106299784 LOC106300947 LOC106331113 LOC106315963 LOC106333338 LOC106320239 LOC106302775 LOC106307302 LOC106331073 LOC106298751 LOC106295144 LOC106325541 LOC106314043 LOC106343837 LOC106338802 LOC106316078 LOC106302392 LOC106320215 LOC106332835 LOC106329306 LOC106338486 LOC106335135
LOC106313665 LOC106298557 LOC106319333 LOC106341691 LOC106343608 LOC106339791 LOC106310793 LOC106314788 LOC106317881 LOC106312463 LOC106294566 LOC106311520 LOC106343531 LOC106309596 LOC106334607 LOC106341945 LOC106324933 LOC106327951 LOC106321528 LOC106342155 LOC106324159 LOC106300740 LOC106323483 LOC106332833 LOC106294098
TRNAD-GUC LOC106341601 LOC106341763 LOC106319492 LOC106324752 LOC106301991 LOC106323135 LOC106338229 LOC106319258 LOC106297164 LOC106292165 LOC106334249 LOC106322747 LOC106313756 LOC106333392 LOC106305619 LOC106306700 LOC106344785 LOC106297716 LOC106324452 LOC106323031 LOC106292499 LOC106314629 LOC106302460 LOC106311826
LOC106322096 LOC106317017 LOC106292782 LOC106322634 LOC106310995 LOC106337363 LOC106337883 LOC106294235 LOC106292882 LOC106330251 LOC106308593 LOC106311049 LOC106295593 LOC106299869 LOC106331922 LOC106308682 LOC106299493 LOC106300060 LOC106308083 LOC106325265 LOC106293786 LOC106337008 LOC106317476 LOC106343496 LOC106330486
LOC106319038 LOC106328809 LOC106308108 LOC106318308 LOC106323727 LOC106338777 LOC106315031 LOC106328903 LOC106315633 LOC106309015 LOC106297254 LOC106312817 LOC106308062 LOC106329697 LOC106334152 LOC106295131 LOC106316433 LOC106344042 LOC106333801 LOC106293470 LOC106293101 LOC106323094 LOC106328841 LOC106302595 LOC106321545
LOC106307957 LOC106299400 LOC106324939 LOC106315272 LOC106300023 LOC106341769 LOC106312075 LOC106310141 LOC106337808 LOC106318994 LOC106328537 LOC106306605 LOC106337111 LOC106295172 LOC106300638 LOC106324182 LOC106293411 LOC106299797 LOC106322624 LOC106311583 LOC106332236 LOC106337476 LOC106332433 LOC106334233 LOC106333520
LOC106328175 LOC106305162 LOC106340727 LOC106326410 LOC106293937 LOC106324451 LOC106322896 LOC106293218 LOC106345036 LOC106312110 LOC106340852 LOC106337579 LOC106297991 LOC106318931 LOC106325120 LOC106331491 LOC106302878 LOC106293495 LOC106335653 LOC106306170 LOC106340139 LOC106308406 LOC106312203 LOC106341175 LOC106307503
LOC106344850 LOC106308021 LOC106329516 LOC106309435 LOC106317100 LOC106292990 LOC106336462 LOC106341010 LOC106295617 LOC106330692 LOC106329439 LOC106302509 LOC106333282 LOC106305011 LOC106323021 LOC106308819 LOC106334489 LOC106299968 LOC106324600 LOC106342132 LOC106305915 LOC106336505 LOC106298938 LOC106344878 LOC106330649
LOC106299164 LOC106314926 LOC106300305 LOC106299957 LOC106344583 LOC106342015 LOC106309611 LOC106328480 LOC106326509 LOC106321076 LOC106342648 LOC106326921 LOC106344479 LOC106339381 LOC106315335 LOC106329588 LOC106336380 LOC106324660 LOC106325556 LOC106293007 LOC106301624 LOC106342019 LOC106298178 LOC106295147 LOC106317977
LOC106324262 LOC106296038 LOC106318681 LOC106336218 LOC106292791 LOC106331388 LOC106305654 LOC106327995 LOC106344840 LOC106296015 LOC106320793 LOC106329808 LOC106335471 LOC106321285 LOC106296587 LOC106322914 LOC106336771 LOC106301656 LOC106342029 LOC106312746 LOC106310767 LOC106328704 LOC106312210 LOC106324247 LOC106327777
LOC106342587 LOC106303469 LOC106322197 LOC106330990 LOC106341616 LOC106294473 LOC106339803 LOC106333696 LOC106341810 LOC106302348 LOC106306627 LOC106334445 LOC106321148 LOC106327141 LOC106292307 LOC106337504 LOC106303486 LOC106295679 LOC106311423 LOC106343709 LOC106322088 LOC106293723 LOC106337302 LOC106302982 LOC106324640
LOC106301222 LOC106313203 TRNAH-GUG LOC106302646 LOC106325680 LOC106307731 LOC106309221 LOC106336315 LOC106317793 LOC106296691 LOC106339283 LOC106322943 LOC106321736 LOC106292856 LOC106344278 LOC106305972 LOC106296602 LOC106340480 LOC106338429 LOC106320386 LOC106305535 LOC106335981 LOC106327201 LOC106306438 LOC106331259
LOC106299367 LOC106320264 LOC106302432 LOC106307751 LOC106335817 LOC106340183 LOC106308216 LOC106341287 LOC106329068 LOC106321860 LOC106343537 LOC106341898 LOC106304183 TRNAA-UGC LOC106326839 LOC106319575 LOC106330345 LOC106310224 LOC106335834 LOC106321530 LOC106320980 LOC106306449 LOC106330162 LOC106304345 LOC106317087
LOC106297465 LOC106331875 LOC106297504 LOC106331393 LOC106308123 LOC106344621 LOC106329285 LOC106297031 LOC106300080 LOC106321390 LOC106297511 LOC106297083 LOC106325032 LOC106331305 LOC106314535 LOC106334100 LOC106327959 LOC106300761 LOC106300217 LOC106320188 LOC106343969 LOC106295833 LOC106307665 LOC106314919 LOC106338618
